Pathway: Mismatch repair - Actinomyces sp. Chiba101
KEGG pathway actc03430
Organism: Actinomyces sp. Chiba101 (Prokaryotes > Bacteria > Actinomycetota > Actinomyces)
Projected from a reference pathway through KEGG orthologs, so not all of it need apply to this organism.
Class: Genetic Information Processing > Replication and repair

Genes
- CHIBA101_0766: ATP-dependent DNA helicase [K03657; EC 5.6.2.4]
- CHIBA101_0845: DNA helicase II/ATP-dependent DNA helicase PcrA [K03657; EC 5.6.2.4]
- CHIBA101_1833: ATP-dependent DNA helicase [K03657; EC 5.6.2.4]
- CHIBA101_2108: exodeoxyribonuclease VII, large subunit [K03601; EC 3.1.11.6]
- CHIBA101_2110: exodeoxyribonuclease VII [K03602; EC 3.1.11.6]
- CHIBA101_1679: hypothetical protein [K03111]
- CHIBA101_2380: single-stranded DNA-binding protein [K03111]
- CHIBA101_0995: DNA polymerase III, alpha subunit [K02337; EC 2.7.7.7]
- CHIBA101_0001: DNA-directed DNA polymerase III beta subunit, DnaN [K02338; EC 2.7.7.7]
- CHIBA101_0163: DNA polymerase III, gamma/tau subunit DnaX [K02343; EC 2.7.7.7]
- CHIBA101_1020: DNA polymerase III, delta subunit [K02340; EC 2.7.7.7]
- CHIBA101_0273: DNA polymerase III, delta' subunit [K02341; EC 2.7.7.7]
- CHIBA101_0335: exonuclease [K02342; EC 2.7.7.7]
- CHIBA101_0651: exonuclease [K02342; EC 2.7.7.7]
- CHIBA101_1089: GIY-YIG catalytic domain protein [K02342; EC 2.7.7.7]
- CHIBA101_0885: DNA ligase [K01972; EC 6.5.1.2]
- CHIBA101_1777: DNA-methyltransferase [K06223; EC 2.1.1.72]
